Clostridium butyricum CFSA-TJ-E
===============================

Carbohydrate-active enzymes of this genome, by CAZy family (locus or protein name [GenBank protein]).
Taxonomy ID: 1492
Lineage: cellular organisms; Bacteria; Bacillati; Bacillota; Clostridia; Eubacteriales; Clostridiaceae; Clostridium
Glycoside Hydrolases (GH) in 74 proteins; GlycosylTransferases (GT) in 46 proteins; Polysaccharide Lyases (PL) in 3 proteins; Carbohydrate Esterases (CE) in 13 proteins; Carbohydrate-Binding Modules (CBM) in 20 proteins

GH1 (8): HNS01_15875 [UTY54510.1]; HNS01_05305 [UTY52535.1]; HNS01_15260 [UTY54394.1]; HNS01_17830 [UTY54856.1]; HNS01_15995 [UTY54534.1]; HNS01_15920 [UTY54519.1]; HNS01_15975 [UTY54530.1]; HNS01_19495 [UTY55283.1]
GH2 (1): HNS01_14665 [UTY55029.1]
GH4 (4): HNS01_19930 [UTY55365.1]; HNS01_15865 [UTY54508.1]; HNS01_19005 [UTY55192.1]; HNS01_16000 [UTY54535.1]
GH5 (2): HNS01_20800 [UTY55530.1]; HNS01_16510 [UTY54631.1]
GH5+CBM35 (1): HNS01_14185 [UTY54187.1]
GH13 (8): HNS01_04450 [UTY52371.1]; HNS01_20345 (TreC) [UTY55445.1]; HNS01_01395 [UTY51837.1]; HNS01_14820 (GtfA) [UTY54310.1]; HNS01_04630 [UTY52406.1]; HNS01_08170 [UTY53065.1]; HNS01_06590 [UTY52772.1]; HNS01_11370 (PulA) [UTY53663.1]
GH13+CBM25+CBM25+CBM25 (1): HNS01_07970 [UTY53027.1]
GH13+CBM26+CBM26+CBM26 (1): HNS01_16040 [UTY54543.1]
GH13+CBM26+CBM26+CBM26+CBM26+CBM26+CBM26 (1): HNS01_14860 [UTY54318.1]
GH16 (2): HNS01_15775 [UTY54492.1]; HNS01_14845 [UTY54315.1]
GH16+CBM4+CBM4+CBM4+CBM4 (1): HNS01_19480 [UTY55280.1]
GH18 (1): HNS01_15210 [UTY54384.1]
GH23 (2): HNS01_14135 [UTY54179.1]; HNS01_01830 [UTY51917.1]
GH25 (4): HNS01_03015 [UTY52106.1]; HNS01_06050 [UTY52666.1]; HNS01_04855 [UTY52449.1]; HNS01_09045 [UTY53221.1]
GH28 (1): HNS01_07725 [UTY52987.1]
GH31 (1): HNS01_02585 [UTY52027.1]
GH32 (2): HNS01_17580 [UTY54817.1]; HNS01_21010 [UTY55569.1]
GH36 (1): HNS01_14810 [UTY54308.1]
GH38 (1): HNS01_20855 (MngB) [UTY55541.1]
GH42 (2): HNS01_14690 [UTY54285.1]; HNS01_19115 [UTY55213.1]
GH43+CBM91 (1): HNS01_20795 [UTY55529.1]
GH53 (1): HNS01_19120 [UTY55214.1]
GH77 (2): HNS01_04060 (MalQ) [UTY54946.1]; HNS01_01385 (MalQ) [UTY51835.1]
GH88 (1): HNS01_17670 [UTY54835.1]
GH105 (1): HNS01_07705 [UTY52984.1]
GH112 (1): HNS01_02010 (GnpA) [UTY51934.1]
GH130 (1): HNS01_15290 [UTY54400.1]
GH133 (1): HNS01_11375 [UTY53664.1]
GH170 (2): HNS01_19955 [UTY55370.1]; HNS01_01690 [UTY51893.1]
GH190 (2): HNS01_00270 [UTY51634.1]; HNS01_15750 [UTY54487.1]
GHnc (4): HNS01_16100 [UTY55039.1]; HNS01_17540 [UTY54809.1]; HNS01_08300 [UTY53091.1]; HNS01_16095 [UTY54554.1]
GT2 (16): HNS01_03545 [UTY52205.1]; HNS01_02895 [UTY52083.1]; HNS01_16390 [UTY54607.1]; HNS01_16320 [UTY54594.1]; HNS01_03600 [UTY52214.1]; HNS01_03365 [UTY52172.1]; HNS01_07395 [UTY52924.1]; HNS01_16340 [UTY54597.1]; HNS01_15220 [UTY54386.1]; HNS01_08860 [UTY54989.1]; HNS01_06320 [UTY52719.1]; HNS01_03620 [UTY52218.1]; HNS01_06345 [UTY52724.1]; HNS01_15740 [UTY54486.1]; HNS01_06330 [UTY52721.1]; HNS01_15730 [UTY54484.1]
GT2+GT2 (1): HNS01_16370 [UTY54603.1]
GT2+GT4 (1): HNS01_21185 [UTY55600.1]
GT4 (9): HNS01_13585 [UTY54080.1]; HNS01_06335 [UTY52722.1]; HNS01_15690 [UTY54476.1]; HNS01_06310 [UTY54963.1]; HNS01_15625 [UTY54463.1]; HNS01_02230 [UTY51966.1]; HNS01_16365 [UTY54602.1]; HNS01_21195 [UTY55602.1]; HNS01_02210 [UTY51962.1]
GT5 (1): HNS01_17255 (GlgA) [UTY54758.1]
GT11 (1): HNS01_06325 [UTY52720.1]
GT26 (1): HNS01_13600 [UTY54083.1]
GT28 (2): HNS01_02300 [UTY51980.1]; HNS01_03390 [UTY52177.1]
GT35 (2): HNS01_01505 (GlgP) [UTY51858.1]; HNS01_04065 [UTY52301.1]
GT51 (1): HNS01_14320 [UTY54213.1]
GT84+GH189+GH94 (1): HNS01_16505 [UTY54630.1]
GT119 (4): HNS01_02870 (RodA) [UTY52078.1]; HNS01_06865 (SpovE) [UTY52825.1]; HNS01_02730 (RodA) [UTY54930.1]; HNS01_16880 [UTY54701.1]
GT121 (1): HNS01_13580 [UTY54079.1]
GTnc (4): HNS01_13590 [UTY54081.1]; HNS01_02350 (WecB) [UTY51990.1]; HNS01_02900 (fragment) [UTY52084.1]; HNS01_02890 [UTY52082.1]
PL9 (1): HNS01_07540 [UTY52953.1]
PL12 (1): HNS01_17640 [UTY54829.1]
CE2 (1): HNS01_15265 [UTY54395.1]
CE4 (7): HNS01_19235 [UTY55233.1]; HNS01_13560 (PdaA) [UTY54075.1]; HNS01_20660 [UTY55503.1]; HNS01_11900 [UTY53762.1]; HNS01_02130 [UTY51946.1]; HNS01_04245 [UTY52332.1]; HNS01_03240 [UTY52148.1]
CE7 (2): HNS01_15370 [UTY54415.1]; HNS01_15365 [UTY54414.1]
CE8+PL9 (1): HNS01_18805 [UTY55157.1]
CE9 (2): HNS01_01665 (NagA) [UTY51888.1]; HNS01_02030 (NagA) [UTY51938.1]
CBM27+GH26+CBM23 (1): HNS01_05050 [UTY52487.1]
CBM34+GH13 (3): HNS01_01515 [UTY51860.1]; HNS01_17250 [UTY54757.1]; HNS01_05790 [UTY52618.1]
CBM41+CBM41+CBM48+GH13 (1): HNS01_11890 (PulA) [UTY53760.1]
CBM48+GH13 (4): HNS01_04455 (PulA) [UTY52372.1]; HNS01_17260 (GlgB) [UTY54759.1]; HNS01_10115 (GlgX) [UTY53425.1]; HNS01_06080 (GlgB) [UTY52672.1]
CBM50 (2): HNS01_10870 [UTY53569.1]; HNS01_02250 [UTY51970.1]
CBM61+CBM61+CBM61+GH53 (1): HNS01_07430 [UTY52931.1]